Organism: Fasciola gigantica. Proteins placed by automatic annotation (unreviewed entries).

Sub-pathway: N-acetyl-alpha-D-glucosamine 1-phosphate from alpha-D-glucosamine 6-phosphate (route I)
Step 1 of 2: glucosamine-phosphate N-acetyltransferase (EC 2.3.1.4). Genes: FGIG_06995 (A0A504YA94)
  D-glucosamine 6-phosphate + acetyl-CoA = N-acetyl-D-glucosamine 6-phosphate + CoA + H(+) [RHEA:10292]

Pathway: UDP-N-acetyl-alpha-D-glucosamine biosynthesis (nucleotide-sugar biosynthesis) in Fasciola gigantica.
